Pathway: Integrated stress response (ISR) signaling pathway - Shewanella youngdeokensis
KEGG pathway syou04156
Organism: Shewanella youngdeokensis (Prokaryotes > Bacteria > other Gammaproteobacteria > Shewanella)
The steps and any description are KEGG's general ones. This genome's genes are matched to them by orthology.
Only part of this genome's gene assignments is listed here.
Class: Cellular Processes > Cell growth and death

Genes:
dnaK (RGE70_04040): molecular chaperone DnaK [K04043]
groL (RGE70_15660): chaperonin GroEL [K04077; EC 5.6.1.7]
htpG (RGE70_06550): molecular chaperone HtpG [K04079]
